Flp/Tad pili in Acinetobacter baumannii ATCC 17978-VU

Genome GCF_001593425.2 (Gammaproteobacteria); 1 of 12 orthologous groups present.

- TadD, Flp/Tad pilus assembly pilotin TadD, contains TPR repeats (COG5010): AUO97_RS09045 (WP_000753297.1, 436 aa), AUO97_RS11385 (WP_001088484.1, 569 aa)
Not found in this genome: CpaA (COG4960), CpaB (COG3745), CpaC (COG4964), CpaE (COG4963), CpaF (COG4962), Flp (COG3847), RcpB (COG6008), TadB (COG4965), TadC (COG2064), TadE (COG4961), TadF (COG6007)
